A KEGG organism pathway
Organism: Actinomyces sp. Chiba101 (Prokaryotes > Bacteria > Actinomycetota > Actinomyces)
Projected from a reference pathway through KEGG orthologs, so not all of it need apply to this organism.

[Reaction sequence 1 (genes listed for only part of it)]
Step 1: L-Aspartate => 4-Phospho-L-aspartate. ATP + L-Aspartate <=> ADP + 4-Phospho-L-aspartate (R00480, EC 2.7.2.4). Catalysed by aspartate kinase: CHIBA101_0167.
Step 2: 4-Phospho-L-aspartate => L-Aspartate 4-semialdehyde. L-Aspartate 4-semialdehyde + Orthophosphate + NADP+ <=> 4-Phospho-L-aspartate + NADPH + H+ (R02291, EC 1.2.1.11). Catalysed by aspartate-semialdehyde dehydrogenase: CHIBA101_0168.
Step 3: L-Aspartate 4-semialdehyde <=> L-Homoserine. L-Homoserine + NAD+ <=> L-Aspartate 4-semialdehyde + NADH + H+ (R01773, EC 1.1.1.3). Catalysed by homoserine dehydrogenase: CHIBA101_1851. Alternatively: L-Homoserine + NADP+ <=> L-Aspartate 4-semialdehyde + NADPH + H+ (R01775, EC 1.1.1.3). Catalysed by homoserine dehydrogenase: CHIBA101_1851.
Step 4: L-Homoserine <=> O-Succinyl-L-homoserine. Succinyl-CoA + L-Homoserine <=> CoA + O-Succinyl-L-homoserine (R01777, EC 2.3.1.46). Catalysed by homoserine O-acetyltransferase/O-succinyltransferase: CHIBA101_0471.
Step 5: O-Succinyl-L-homoserine => L-Cystathionine. O-Succinyl-L-homoserine + L-Cysteine <=> L-Cystathionine + Succinate (R03260, EC 2.5.1.48). Catalysed by cystathionine gamma-synthase: CHIBA101_0102.
Step 6: From the product of step 3: L-Homoserine => O-Phospho-L-homoserine. ATP + L-Homoserine <=> ADP + O-Phospho-L-homoserine (R01771, EC 2.7.1.39). Catalysed by homoserine kinase: CHIBA101_1850.
Step 7: O-Phospho-L-homoserine => L-Cystathionine. Reaction R13363. No gene is listed for this step.
Step 8: L-Cystathionine => L-Homocysteine. L-Cystathionine + H2O <=> L-Homocysteine + Ammonia + Pyruvate (R01286, EC 4.4.1.13). Catalysed by cysteine-S-conjugate beta-lyase: CHIBA101_1622.
Step 9: L-Homocysteine => L-Methionine. 5-Methyltetrahydropteroyltri-L-glutamate + L-Homocysteine <=> Tetrahydropteroyltri-L-glutamate + L-Methionine (R04405, EC 2.1.1.14). Catalysed by 5-methyltetrahydropteroyltriglutamate--homocysteine methyltransferase: CHIBA101_0295, CHIBA101_1010.

[Reaction sequence 2]
Step 1: L-Serine <=> O-Acetyl-L-serine. L-Serine + Acetyl-CoA <=> O-Acetyl-L-serine + CoA (R00586, EC 2.3.1.30). Catalysed by serine O-acetyltransferase: CHIBA101_1801.
Step 2: O-Acetyl-L-serine + Hydrogen sulfide => L-Cysteine. O-Acetyl-L-serine + Hydrogen sulfide <=> L-Cysteine + Acetate (R00897, EC 2.5.1.47). Catalysed by cysteine synthase: CHIBA101_1800.

[Reaction sequence 3 (genes listed for only part of it)]
Step 1: L-Methionine => S-Adenosyl-L-methionine. Orthophosphate + Diphosphate + S-Adenosyl-L-methionine <=> ATP + L-Methionine + H2O (R00177, EC 2.5.1.6). Catalysed by S-adenosylmethionine synthetase: CHIBA101_1289.
Step 2: S-Adenosyl-L-methionine => S-Adenosyl-L-homocysteine. Reaction R10404. No gene is listed for this step.
Step 3: S-Adenosyl-L-homocysteine => S-Ribosyl-L-homocysteine. S-Adenosyl-L-homocysteine + H2O <=> S-Ribosyl-L-homocysteine + Adenine (R00194, EC 3.2.2.9). Catalysed by adenosylhomocysteine nucleosidase: CHIBA101_2356.
Step 4: S-Ribosyl-L-homocysteine => L-Homocysteine. S-Ribosyl-L-homocysteine <=> (S)-4,5-Dihydroxypentane-2,3-dione + L-Homocysteine (R01291, EC 4.4.1.21). Catalysed by S-ribosylhomocysteine lyase: CHIBA101_2354.
Step 5: L-Homocysteine => L-Cystathionine. Reaction R10305. No gene is listed for this step.
Step 6: L-Cystathionine <=> L-Cysteine. Reaction R01001. No gene is listed for this step.

[Further reactions]
* 5'-Methylthioadenosine => 5-Methylthio-D-ribose. 5'-Methylthioadenosine + H2O <=> Adenine + 5-Methylthio-D-ribose (R01401, EC 3.2.2.9). Catalysed by adenosylhomocysteine nucleosidase: CHIBA101_2356.
* 5'-Methylthioadenosine => S-Methyl-5-thio-D-ribose 1-phosphate. 5'-Methylthioadenosine + Orthophosphate <=> Adenine + S-Methyl-5-thio-D-ribose 1-phosphate (R01402, EC 2.4.2.28). Catalysed by purine-nucleoside/S-methyl-5'-thioadenosine phosphorylase / adenosine deaminase: CHIBA101_0987.
* S-Adenosyl-L-methionine => S-Adenosyl-L-homocysteine. S-Adenosyl-L-methionine + DNA cytosine <=> S-Adenosyl-L-homocysteine + 5-Methylcytosine in DNA (R04858, EC 2.1.1.37). Catalysed by DNA (cytosine-5)-methyltransferase 1: CHIBA101_0324.
* Methanethiol => L-Methionine. O-Acetyl-L-homoserine + Methanethiol <=> L-Methionine + Acetate (R00651, EC 2.5.1.49). Catalysed by O-acetylhomoserine (thiol)-lyase: CHIBA101_0472.
* L-Homocysteine => L-Methionine. S-Methyl-L-methionine + L-Homocysteine <=> 2 L-Methionine (R11063, EC 2.1.1.10). Catalysed by homocysteine S-methyltransferase: CHIBA101_1633.
* L-Homoserine => O-Acetyl-L-homoserine. Acetyl-CoA + L-Homoserine <=> CoA + O-Acetyl-L-homoserine (R01776, EC 2.3.1.31). Catalysed by homoserine O-acetyltransferase/O-succinyltransferase: CHIBA101_0471.
* O-Acetyl-L-homoserine => L-Homocysteine. O-Acetyl-L-homoserine + Hydrogen sulfide <=> L-Homocysteine + Acetate (R01287, EC 2.5.1.49). Catalysed by O-acetylhomoserine (thiol)-lyase: CHIBA101_0472.
* O-Acetyl-L-homoserine => L-Homocysteine. O-Acetyl-L-homoserine + Thiosulfate + Thioredoxin + H+ <=> L-Homocysteine + Sulfite + Thioredoxin disulfide + Acetate (R02026). Catalysed by cystathionine gamma-synthase: CHIBA101_0102; O-acetylhomoserine (thiol)-lyase: CHIBA101_0472.
* O-Acetyl-L-homoserine => L-Cystathionine. O-Acetyl-L-homoserine + L-Cysteine <=> L-Cystathionine + Acetate (R03217, EC 2.5.1.48). Catalysed by cystathionine gamma-synthase: CHIBA101_0102.
* O-Succinyl-L-homoserine => 2-Oxobutanoate. O-Succinyl-L-homoserine + H2O <=> 2-Oxobutanoate + Succinate + Ammonia (R00999, EC 2.5.1.48). Catalysed by cystathionine gamma-synthase: CHIBA101_0102.
* 2-Oxobutanoate <=> (S)-2-Aminobutanoate. (S)-2-Aminobutanoate + 2-Oxoglutarate <=> 2-Oxobutanoate + L-Glutamate (R10991, EC 2.6.1.42). Catalysed by branched-chain amino acid aminotransferase: CHIBA101_1705.
* O-Succinyl-L-homoserine => L-Homocysteine. O-Succinyl-L-homoserine + Hydrogen sulfide <=> L-Homocysteine + Succinate (R01288, EC 2.5.1.48). Catalysed by cystathionine gamma-synthase: CHIBA101_0102.
* L-Cysteine <=> Pyruvate. L-Cysteine + H2O <=> Hydrogen sulfide + Pyruvate + Ammonia (R00782, EC 4.4.1.13). Catalysed by cysteine-S-conjugate beta-lyase: CHIBA101_1622.
* 3-Sulfino-L-alanine => 3-Sulfinylpyruvate. 3-Sulfino-L-alanine + 2-Oxoglutarate <=> 3-Sulfinylpyruvate + L-Glutamate (R02619, EC 2.6.1.1). Catalysed by aspartate aminotransferase: CHIBA101_0558.
* Mercaptopyruvate => 3-Mercaptolactate. 3-Mercaptolactate + NAD+ <=> Mercaptopyruvate + NADH + H+ (R03104, EC 1.1.1.27). Catalysed by L-lactate dehydrogenase: CHIBA101_1581.
* L-Cysteine <=> Mercaptopyruvate. L-Cysteine + 2-Oxoglutarate <=> Mercaptopyruvate + Glutamate (R00896, EC 2.6.1.1). Catalysed by aspartate aminotransferase: CHIBA101_0558.
* L-Cysteate <=> 3-Sulfopyruvate. L-Cysteate + 2-Oxoglutarate <=> 3-Sulfopyruvate + L-Glutamate (R02433, EC 2.6.1.1). Catalysed by aspartate aminotransferase: CHIBA101_0558.
* L-Cystine => Thiocysteine. L-Cystine + H2O <=> Pyruvate + Ammonia + Thiocysteine (R02408, EC 4.4.1.13). Catalysed by cysteine-S-conjugate beta-lyase: CHIBA101_1622.
* O-Phospho-L-serine <=> 3-Phosphonooxypyruvate. O-Phospho-L-serine + 2-Oxoglutarate <=> 3-Phosphonooxypyruvate + L-Glutamate (R04173, EC 2.6.1.52). Catalysed by phosphoserine aminotransferase: CHIBA101_2400.
* 3-Phosphonooxypyruvate <=> 3-Phospho-D-glycerate. 3-Phospho-D-glycerate + NAD+ <=> 3-Phosphonooxypyruvate + NADH + H+ (R01513, EC 1.1.1.95). Catalysed by D-3-phosphoglycerate dehydrogenase / 2-oxoglutarate reductase: CHIBA101_2399.
* O-Phospho-L-serine => L-Cysteine. O-Phospho-L-serine + Hydrogen sulfide <=> L-Cysteine + Orthophosphate (R07274, EC 2.5.1.47). Catalysed by cysteine synthase: CHIBA101_1800.
* (2R)-3-Sulfolactate <=> 3-Sulfopyruvate. (2R)-3-Sulfolactate + NAD+ <=> 3-Sulfopyruvate + NADH + H+ (R07136, EC 1.1.1.37). Catalysed by malate dehydrogenase: CHIBA101_0785.

Name of this pathway: Cysteine and methionine metabolism - Actinomyces sp. Chiba101
KEGG pathway actc00270
Class: Metabolism > Amino acid metabolism

[Modules complete in this genome]
* Cysteine biosynthesis, serine => cysteine (M00021)
* Methionine biosynthesis, aspartate => homoserine => methionine (M00017)
